MapMan bin: Enzyme classification > EC_4 lyases
Species: Arabidopsis thaliana
Database: MapMan bin assignment (Mercator4 X4, Ensembl Plants 39)
Identifier: 50.4
Parent bin: Enzyme classification
Child terms with annotated genes: Enzyme classification > EC_4 lyases > EC_4 > 2 carbon-oxygen lyase (14); Enzyme classification > EC_4 lyases > EC_4 > 3 carbon-nitrogen lyase (15); Enzyme classification > EC_4 lyases > EC_4 > 4 carbon-sulfur lyase (2); Enzyme classification > EC_4 lyases > EC_4 > 6 phosphorus-oxygen lyase (1)

Enzyme classification > EC_4 lyases > EC_4 > 2 carbon-oxygen lyase (14):
- ACA1
- ACA2
- ACA3 (alpha carbonic anhydrase 3)
- ACA4
- ACA5 (alpha carbonic anhydrase 5)
- ACA6 (alpha carbonic anhydrase 6)
- ACA7
- AT1G29810 (Transcriptional coactivator/pterin dehydratase)
- AT3G09540 (Pectin lyase-like superfamily protein)
- AT3G55140 (Pectin lyase-like superfamily protein)
- AT3G60950 (C2 calcium/lipid-binding endonuclease/exonuclease/phosphatase)
- AT5G28237 (Pyridoxal-5'-phosphate-dependent enzyme family protein)
- CYN (cyanase)
- LOS2 (Enolase)

Enzyme classification > EC_4 lyases > EC_4 > 3 carbon-nitrogen lyase (15):
YLS2 SSL1 SSL3 SSL4 SS2 AT3G57010 AT3G57030 AT1G74010 AT3G51440 LAP3 AT3G51450 AT5G22020 SS3 AT3G57020 SSL2

Enzyme classification > EC_4 lyases > EC_4 > 4 carbon-sulfur lyase (2):
ACS12 ACS10

Enzyme classification > EC_4 lyases > EC_4 > 6 phosphorus-oxygen lyase (1):
ISPF
